MapMan bin: Carbohydrate metabolism > sorbitol metabolism
Species: Oryza alta
Database: MapMan bin assignment (PLAZA 5.0)
Identifier: 3.5
Parent bin: Carbohydrate metabolism
Child terms with annotated genes: Carbohydrate metabolism > sorbitol metabolism > aldose 6-phosphate reductase (2); Carbohydrate metabolism > sorbitol metabolism > sorbitol dehydrogenase (3)

Carbohydrate metabolism > sorbitol metabolism > aldose 6-phosphate reductase (2):
GWHGAZTO016352, GWHGAZTO068083

Carbohydrate metabolism > sorbitol metabolism > sorbitol dehydrogenase (3):
GWHGAZTO049621, GWHGAZTO096205, GWHGAZTO096206
